A KEGG organism pathway
Organism: Pantoea alhagi (Prokaryotes > Bacteria > Enterobacteria > Pantoea)
Genes are placed on KEGG's reference pathway by orthology. The organism may not use every step.

Reactions
  1-Hydroxymethylnaphthalene => 1-Naphthaldehyde. 1-Hydroxymethylnaphthalene + NAD+ <=> 1-Naphthaldehyde + NADH + H+ (R06917, EC 1.1.1.1). Catalysed by S-(hydroxymethyl)glutathione dehydrogenase / alcohol dehydrogenase: B1H58_14160; acetaldehyde dehydrogenase / alcohol dehydrogenase: B1H58_16745; alcohol dehydrogenase, propanol-preferring: B1H58_06530.
  (2-Naphthyl)methanol => 2-Naphthaldehyde. (2-Naphthyl)methanol + NAD+ <=> 2-Naphthaldehyde + NADH + H+ (R06927, EC 1.1.1.1). Catalysed by S-(hydroxymethyl)glutathione dehydrogenase / alcohol dehydrogenase: B1H58_14160; acetaldehyde dehydrogenase / alcohol dehydrogenase: B1H58_16745; alcohol dehydrogenase, propanol-preferring: B1H58_06530.

The pathway described above: Naphthalene degradation - Pantoea alhagi
KEGG pathway palh00626
Class: Metabolism > Xenobiotics biodegradation and metabolism
